phaeogem Aureococcus anophagefferens: anandamide biosynthesis II
Organism: Aureococcus anophagefferens
3 reactions and 8 genes.

1. RXN-20514
   a 1-arachidonoyl-2-acyl-sn-glycerol 3-phosphate + H2O → a 1-arachidonoyl-2-acyl-sn-glycerol + phosphate  (cytosol)
   Genes: (EGB09946) or (EGB09431) or (EGB04489)

2. diacylglycerol cholinephosphotransferase
   a 1-arachidonoyl-2-acyl-sn-glycerol + CDP-choline → a 1-arachidonoyl-2-acyl-sn-glycero-3-phosphocholine + CMP + H+  (cytosol)
   Genes: (EGB02561) or (EGB09268) or (EGB12105) or (EGB02561 and EGB09268)

3. alkylglycerophosphoethanolamine phosphodiesterase
   H2O + a 2-lyso-(N-arachidonoyl)ethanolamine plasmalogen → a 1-O-(alk-1-enyl)-sn-3-phosphoglycerol + anandamide + H+  (cytosol)
   Genes: (EGB04134) or (EGB03726)